Arginine biosynthesis II (acetyl cycle)

Organism: Prunus avium
Source: Plant Reactome R-PAV-1119622; GO: obsolete L-arginine biosynthetic process via ornithine (GO:0042450)

Inferred computationally, by protein orthology, from the curated rice pathway; names of forms and residue numbers follow that pathway's proteins.

Part of: Amino acid biosynthesis

Steps, following the curated links (steps without a link are placed after those that make their inputs):

Step 1. L-Glu converts to NAcGlu
Inputs: L-Glu + Ac-CoA
Outputs: NAcGlu + CoA-SH
Location: plastid stroma
Catalyst: Homologues of Aminoacid-N-acetyltransferase, L-glutamate N-acetyltransferase activity, acting on acetyl-CoA as donor (EC 2.3.1.1)
Where:
  L-Glu = L-glutamate(1-)
  Ac-CoA = acetyl-CoA(4-)
  NAcGlu = N-acetyl-L-glutamic acid
  CoA-SH = coenzyme A(4-)
  Homologues of Aminoacid-N-acetyltransferase = any of Pav_sc0000142.1_g090.1.mk, Pav_sc0006679.1_g010.1.mk, Pav_sc0001827.1_g230.1.mk
Followed by: step 2

Step 2. Conversion of NAcGlu to N-acetylglutamyl phosphate
Inputs: NAcGlu + ATP
Outputs: N-acetylglutamyl-phosphate + ADP
Location: plastid stroma
Catalyst: NAGK, acetylglutamate kinase activity (EC 2.7.2.8)
Where:
  N-acetylglutamyl-phosphate = N-acetyl-L-gamma-glutamyl phosphate
Followed by: step 3

Step 3. Conversion of N-acetylglutamyl phosphate to N-acetyl-L-glutamate-5-semialdehyde
Inputs: N-acetylglutamyl-phosphate + NADPH
Outputs: N-acetyl-L-glutamate 5-semialdehyde + NADP+ + Pi
Location: plastid stroma
Catalyst: LOC110762923, N-acetyl-gamma-glutamyl-phosphate reductase (NADP+) activity (EC 1.2.1.38)
Where:
  N-acetyl-L-glutamate 5-semialdehyde = 2-acetamido-5-oxopentanoic acid
Followed by: step 4

Step 4. Conversion of L-Glu to N-acetyl-L-ornithine
Inputs: L-Glu + N-acetyl-L-glutamate 5-semialdehyde
Outputs: N-acetyl-L-ornithine + 2OG
Location: plastid stroma
Catalyst: Homologues of acetylornithine transaminase, aspartate-semialdehyde dehydrogenase (NADP+) activity (EC 1.2.1.11)
Where:
  N-acetyl-L-ornithine = N(2)-acetyl-L-ornithine
  2OG = 2-oxoglutarate(2-)
  Homologues of acetylornithine transaminase = any of Pav_sc0001583.1_g360.1.mk, Pav_sc0000243.1_g170.1.mk
Followed by: step 5
Leads on, in another pathway, to: Synthesis of L-Ornithine catalyzed by deacetylase (in Arginine biosynthesis)

Step 5. Synthesis of L-Ornithine catalyzed by acetyltransferase
Inputs: N-acetyl-L-ornithine + L-Glu
Outputs: L-Orn + NAcGlu
Location: plastid stroma
Catalyst: LOC110761034, L-glutamate N-acetyltransferase activity, acting on acetyl-L-ornithine as donor (EC 2.3.1.35)
Where:
  L-Orn = L-ornithinium(1+)

Step 6. Conversion of L-citrulline to L-argininosuccinate
Inputs: L-Asp + L-Cit + ATP
Outputs: N-(L-Arginino)succinate + PPi + adenosine 5'-monophosphate
Location: plastid stroma
Catalyst: Homologues of argininosuccinate synthase, argininosuccinate synthase activity (EC 6.3.4.5)
Where:
  L-Asp = L-aspartate(1-)
  L-Cit = L-citrulline zwitterion
  N-(L-Arginino)succinate = (N(omega)-L-arginino)succinate(1-)
  Homologues of argininosuccinate synthase = any of Pav_sc0000514.1_g280.1.mk, Pav_sc0000063.1_g140.1.mk

Participating genes (10): LOC110761034, LOC110762923, NAGK, Pav_sc0000063.1_g140.1.mk, Pav_sc0000142.1_g090.1.mk, Pav_sc0000243.1_g170.1.mk, Pav_sc0000514.1_g280.1.mk, Pav_sc0001583.1_g360.1.mk, Pav_sc0001827.1_g230.1.mk, Pav_sc0006679.1_g010.1.mk